RNA biosynthesis > RNA polymerase II-dependent transcription > transcription initiation > TFIIh basal transcription factor complex > core module > component TFB5
Setaria italica, MapMan bin assignment (PLAZA 5.0)

Identifier: 15.3.3.5.1.7
Parent bin: RNA biosynthesis > RNA polymerase II-dependent transcription > transcription initiation > TFIIh basal transcription factor complex > core module

Genes assigned to this bin (2):
- Seita.3G067700
- Seita.3G268300
